PTK6 Regulates Cell Cycle

Organism: Sus scrofa
Source: Reactome R-SSC-8849470; GO: positive regulation of cell cycle (GO:0045787)

Inferred computationally, by protein orthology, from the curated human pathway; names of forms and residue numbers follow that pathway's proteins.

References, PMID: 20162673, 25733683

Parent pathway: Signaling by PTK6

Steps in order:

Step 1: Activated PTK6 binds CDKN1B
Reaction: p-Y342-PTK6 + CDKN1B:(CDK4:CCND1,(CDK2:CCNE1)) => p-Y342-PTK6:CDKN1B:(CDK4:CCND1,(CDK2:CCNE1))
Compartment: cytosol
Where:
  p-Y342-PTK6: with O4'-phospho-L-tyrosine at 342
  CDKN1B:(CDK4:CCND1,(CDK2:CCNE1)) = complex of CCND1:CDK4,(CCNE1:CDK2), CDKN1B
  CCND1:CDK4,(CCNE1:CDK2) = any of CDK4:CCND1, Cyclin E1:CDK2
  CDK4:CCND1 = complex of CCND1, CDK4
  Cyclin E1:CDK2 = complex of CDK2, CCNE1
  p-Y342-PTK6:CDKN1B:(CDK4:CCND1,(CDK2:CCNE1)) = complex of p-Y342-PTK6, CDKN1B:(CDK4:CCND1,(CDK2:CCNE1))
References, PMID: 18719096, 25733683
Follows, from another pathway: ERBB2 promotes PTK6 autophosphorylation (in ERBB2 Activates PTK6 Signaling)
Followed by: step 2

Step 2: PTK6 phosphorylates CDKN1B
Reaction: p-Y342-PTK6:CDKN1B:(CDK4:CCND1,(CDK2:CCNE1)) + ATP => ADP + p-Y342-PTK6 + p-Y88-CDKN1B:(CDK4:CCND1,(CDK2:CCNE1))
Compartment: cytosol
Enzyme or catalyst: p-Y342-PTK6:CDKN1B:(CDK4:CCND1,(CDK2:CCNE1)), protein tyrosine kinase activity (active unit: p-Y342-PTK6) (EC 2.7.10.2)
Where:
  p-Y88-CDKN1B:(CDK4:CCND1,(CDK2:CCNE1)) = complex of phospho-CDKN1B {O4'-phospho-L-tyrosine at 88}, CCND1:CDK4,(CCNE1:CDK2)
References, PMID: 17254966, 18719096, 25733683
Leads on, in another pathway, to: Translocation of CDK4/6:CCND complexes from the cytoplasm to the nucleus (in Cyclin D associated events in G1)

Members (6): CCND1, CCNE1, CDK2, CDK4, CDKN1B, PTK6